Guanine degradation in Rasamsonia emersonii CBS 393.64

Class: Purine metabolism. Proteins placed by automatic annotation (unreviewed entries).

Sub-pathway: xanthine from guanine
Step 1 of 1: guanine deaminase (EC 3.5.4.3). Genes: T310_0623 (A0A0F4Z5E5), T310_0734 (A0A0F4Z5U7)
  guanine + H2O + H(+) = xanthine + NH4(+) [RHEA:14665]
